# Gorai.005G097100 targets

Organism: Gossypium raimondii
Source: PlantRegMap
Method: promoter scan with the factor's binding motif, no further support

Genes with the motif in their promoter (1152):
Gorai.001G003500, Gorai.001G005200, Gorai.001G011900, Gorai.001G014300, Gorai.001G014600, Gorai.001G020000, Gorai.001G020100, Gorai.001G023800, Gorai.001G024800, Gorai.001G035300, Gorai.001G037200, Gorai.001G037300, Gorai.001G038900, Gorai.001G040900, Gorai.001G041500, Gorai.001G045700, Gorai.001G046500, Gorai.001G049100, Gorai.001G061200, Gorai.001G062400, Gorai.001G065900, Gorai.001G066000, Gorai.001G074300, Gorai.001G074600, Gorai.001G079800,
Gorai.001G088600, Gorai.001G093800, Gorai.001G094300, Gorai.001G094600, Gorai.001G095600, Gorai.001G095900, Gorai.001G096400, Gorai.001G096700, Gorai.001G103000, Gorai.001G112400, Gorai.001G115300, Gorai.001G117900, Gorai.001G119200, Gorai.001G124000, Gorai.001G146800, Gorai.001G147900, Gorai.001G149300, Gorai.001G154200, Gorai.001G165400, Gorai.001G166600, Gorai.001G170400, Gorai.001G180900, Gorai.001G181000, Gorai.001G181500, Gorai.001G184000,
Gorai.001G188400, Gorai.001G194200, Gorai.001G195100, Gorai.001G195700, Gorai.001G197400, Gorai.001G198600, Gorai.001G200600, Gorai.001G201200, Gorai.001G203700, Gorai.001G204200, Gorai.001G215700, Gorai.001G215800, Gorai.001G217500, Gorai.001G219500, Gorai.001G220500, Gorai.001G221100, Gorai.001G224900, Gorai.001G227800, Gorai.001G231200, Gorai.001G232300, Gorai.001G237700, Gorai.001G238500, Gorai.001G242800, Gorai.001G243400, Gorai.001G244400,
Gorai.001G247100, Gorai.001G249400, Gorai.001G253400, Gorai.001G254900, Gorai.001G256100, Gorai.001G256800, Gorai.001G259400, Gorai.001G263700, Gorai.001G266500, Gorai.001G267500, Gorai.001G270100, Gorai.001G271300, Gorai.001G273700, Gorai.001G274200, Gorai.002G003500, Gorai.002G011800, Gorai.002G014600, Gorai.002G018400, Gorai.002G020000, Gorai.002G021100, Gorai.002G022200, Gorai.002G024700, Gorai.002G039300, Gorai.002G043100, Gorai.002G057900,
Gorai.002G065000, Gorai.002G065100, Gorai.002G073300, Gorai.002G074400, Gorai.002G074500, Gorai.002G075800, Gorai.002G075900, Gorai.002G085700, Gorai.002G098900, Gorai.002G100500, Gorai.002G103800, Gorai.002G104100, Gorai.002G104700, Gorai.002G111600, Gorai.002G112000, Gorai.002G114300, Gorai.002G114500, Gorai.002G115200, Gorai.002G115300, Gorai.002G116700, Gorai.002G120800, Gorai.002G123700, Gorai.002G125300, Gorai.002G125700, Gorai.002G128400,
Gorai.002G134900, Gorai.002G135100, Gorai.002G144100, Gorai.002G145200, Gorai.002G146100, Gorai.002G149300, Gorai.002G163100, Gorai.002G173100, Gorai.002G174100, Gorai.002G176200, Gorai.002G191500, Gorai.002G195000, Gorai.002G196900, Gorai.002G202000, Gorai.002G202200, Gorai.002G202400, Gorai.002G210000, Gorai.002G210900, Gorai.002G213900, Gorai.002G216700, Gorai.002G223900, Gorai.002G226000, Gorai.002G230600, Gorai.002G231100, Gorai.002G232400,
Gorai.002G233300, Gorai.002G234800, Gorai.002G235100, Gorai.002G236400, Gorai.002G238800, Gorai.002G241400, Gorai.002G243300, Gorai.002G244800, Gorai.002G249600, Gorai.002G250300, Gorai.002G250600, Gorai.002G251800, Gorai.002G253800, Gorai.002G254000, Gorai.002G254100, Gorai.002G257700, Gorai.002G258500, Gorai.002G263200, Gorai.002G263400, Gorai.002G263900, Gorai.002G268800, Gorai.003G007300, Gorai.003G009600, Gorai.003G013700, Gorai.003G015200,
Gorai.003G015800, Gorai.003G019700, Gorai.003G021400, Gorai.003G023200, Gorai.003G028500, Gorai.003G031800, Gorai.003G035300, Gorai.003G035500, Gorai.003G035700, Gorai.003G037000, Gorai.003G037300, Gorai.003G037700, Gorai.003G040000, Gorai.003G041400, Gorai.003G044700, Gorai.003G045100, Gorai.003G055500, Gorai.003G074600, Gorai.003G075000, Gorai.003G077900, Gorai.003G083700, Gorai.003G084400, Gorai.003G088600, Gorai.003G094000, Gorai.003G095600,
Gorai.003G095800, Gorai.003G096900, Gorai.003G098300, Gorai.003G100400, Gorai.003G100700, Gorai.003G101800, Gorai.003G103300, Gorai.003G107300, Gorai.003G109000, Gorai.003G109400, Gorai.003G112200, Gorai.003G123200, Gorai.003G124400, Gorai.003G126700, Gorai.003G129000, Gorai.003G129400, Gorai.003G130700, Gorai.003G134700, Gorai.003G134900, Gorai.003G135400, Gorai.003G138700, Gorai.003G145700, Gorai.003G151800, Gorai.003G153700, Gorai.003G154800,
Gorai.003G158200, Gorai.003G162400, Gorai.003G162800, Gorai.003G164300, Gorai.003G166500, Gorai.003G167800, Gorai.003G170600, Gorai.003G172800, Gorai.003G174700, Gorai.003G178700, Gorai.003G179000, Gorai.003G180200, Gorai.004G001400, Gorai.004G002400, Gorai.004G002700, Gorai.004G003000, Gorai.004G003900, Gorai.004G004000, Gorai.004G004100, Gorai.004G004600, Gorai.004G005400, Gorai.004G005900, Gorai.004G008900, Gorai.004G009000, Gorai.004G019900,
Gorai.004G024100, Gorai.004G025400, Gorai.004G028100, Gorai.004G035900, Gorai.004G036900, Gorai.004G038800, Gorai.004G040400, Gorai.004G044700, Gorai.004G045300, Gorai.004G050500, Gorai.004G052100, Gorai.004G052400, Gorai.004G056500, Gorai.004G058800, Gorai.004G059400, Gorai.004G059600, Gorai.004G059800, Gorai.004G060000, Gorai.004G066900, Gorai.004G073000, Gorai.004G074800, Gorai.004G075000, Gorai.004G079500, Gorai.004G080200, Gorai.004G081500,
Gorai.004G085900, Gorai.004G092600, Gorai.004G092700, Gorai.004G103500, Gorai.004G111400, Gorai.004G114300, Gorai.004G116000, Gorai.004G128500, Gorai.004G131400, Gorai.004G131700, Gorai.004G139100, Gorai.004G139500, Gorai.004G144000, Gorai.004G151700, Gorai.004G153400, Gorai.004G154900, Gorai.004G164900, Gorai.004G170300, Gorai.004G180100, Gorai.004G183900, Gorai.004G187700, Gorai.004G191600, Gorai.004G191800, Gorai.004G197800, Gorai.004G205900,
Gorai.004G206900, Gorai.004G207600, Gorai.004G211400, Gorai.004G219100, Gorai.004G225600, Gorai.004G232400, Gorai.004G234600, Gorai.004G237400, Gorai.004G239800, Gorai.004G239900, Gorai.004G241600, Gorai.004G242200, Gorai.004G248200, Gorai.004G255000, Gorai.004G257100, Gorai.004G263700, Gorai.004G263800, Gorai.004G264900, Gorai.004G267300, Gorai.004G276100, Gorai.004G276200, Gorai.004G278300, Gorai.004G279200, Gorai.004G279800, Gorai.004G281700,
Gorai.004G282500, Gorai.004G283300, Gorai.004G283500, Gorai.004G285900, Gorai.004G287600, Gorai.004G288300, Gorai.005G004800, Gorai.005G006000, Gorai.005G010700, Gorai.005G017600, Gorai.005G030300, Gorai.005G038600, Gorai.005G051000, Gorai.005G051900, Gorai.005G052700, Gorai.005G053000, Gorai.005G055100, Gorai.005G058900, Gorai.005G065800, Gorai.005G066800, Gorai.005G069400, Gorai.005G071300, Gorai.005G074000, Gorai.005G074100, Gorai.005G084600,
Gorai.005G096600, Gorai.005G112400, Gorai.005G113000, Gorai.005G113600, Gorai.005G113800, Gorai.005G113900, Gorai.005G114600, Gorai.005G127900, Gorai.005G134500, Gorai.005G136700, Gorai.005G139100, Gorai.005G142500, Gorai.005G142700, Gorai.005G152400, Gorai.005G159100, Gorai.005G162000, Gorai.005G165500, Gorai.005G167200, Gorai.005G169700, Gorai.005G170500, Gorai.005G172100, Gorai.005G179700, Gorai.005G184800, Gorai.005G185800, Gorai.005G200200,
Gorai.005G205500, Gorai.005G206200, Gorai.005G207300, Gorai.005G210500, Gorai.005G216000, Gorai.005G217800, Gorai.005G218200, Gorai.005G220500, Gorai.005G223800, Gorai.005G232500, Gorai.005G233500, Gorai.005G238900, Gorai.005G239700, Gorai.005G246500, Gorai.005G253200, Gorai.005G254200, Gorai.005G265200, Gorai.005G265300, Gorai.006G000400, Gorai.006G003300, Gorai.006G005500, Gorai.006G011300, Gorai.006G011600, Gorai.006G012900, Gorai.006G014100,
Gorai.006G017600, Gorai.006G024200, Gorai.006G024700, Gorai.006G028000, Gorai.006G031800, Gorai.006G032000, Gorai.006G037600, Gorai.006G039600, Gorai.006G040200, Gorai.006G044300, Gorai.006G052500, Gorai.006G059900, Gorai.006G064800, Gorai.006G065100, Gorai.006G065800, Gorai.006G066700, Gorai.006G066800, Gorai.006G071200, Gorai.006G071700, Gorai.006G072600, Gorai.006G078500, Gorai.006G079500, Gorai.006G080500, Gorai.006G081500, Gorai.006G084200,
Gorai.006G089900, Gorai.006G091400, Gorai.006G093900, Gorai.006G094200, Gorai.006G098600, Gorai.006G100000, Gorai.006G100300, Gorai.006G100400, Gorai.006G102300, Gorai.006G105700, Gorai.006G109500, Gorai.006G119600, Gorai.006G123200, Gorai.006G132200, Gorai.006G137200, Gorai.006G145600, Gorai.006G145900, Gorai.006G148300, Gorai.006G151200, Gorai.006G154500, Gorai.006G156500, Gorai.006G158500, Gorai.006G160100, Gorai.006G163400, Gorai.006G166300,
Gorai.006G169500, Gorai.006G170000, Gorai.006G174000, Gorai.006G179200, Gorai.006G181700, Gorai.006G183300, Gorai.006G191900, Gorai.006G192400, Gorai.006G194400, Gorai.006G195100, Gorai.006G195700, Gorai.006G213200, Gorai.006G220400, Gorai.006G223900, Gorai.006G224800, Gorai.006G225100, Gorai.006G228900, Gorai.006G233600, Gorai.006G237700, Gorai.006G245900, Gorai.006G251900, Gorai.006G257200, Gorai.006G257900, Gorai.006G261200, Gorai.006G264900,
Gorai.006G265600, Gorai.006G268000, Gorai.006G271300, Gorai.007G007100, Gorai.007G012300, Gorai.007G017100, Gorai.007G020000, Gorai.007G020300, Gorai.007G020600, Gorai.007G020900, Gorai.007G023900, Gorai.007G030300, Gorai.007G033100, Gorai.007G035800, Gorai.007G039100, Gorai.007G044300, Gorai.007G048300, Gorai.007G049400, Gorai.007G050300, Gorai.007G050800, Gorai.007G054700, Gorai.007G058300, Gorai.007G059700, Gorai.007G072400, Gorai.007G072500,
Gorai.007G074000, Gorai.007G074200, Gorai.007G078000, Gorai.007G081400, Gorai.007G081700, Gorai.007G086400, Gorai.007G086500, Gorai.007G090400, Gorai.007G090700, Gorai.007G095300, Gorai.007G097700, Gorai.007G101300, Gorai.007G101500, Gorai.007G103500, Gorai.007G106500, Gorai.007G114900, Gorai.007G117200, Gorai.007G118100, Gorai.007G119200, Gorai.007G119800, Gorai.007G120500, Gorai.007G127300, Gorai.007G131300, Gorai.007G132200, Gorai.007G133800,
Gorai.007G134600, Gorai.007G139100, Gorai.007G143000, Gorai.007G146100, Gorai.007G149700, Gorai.007G153000, Gorai.007G157600, Gorai.007G166100, Gorai.007G171200, Gorai.007G176500, Gorai.007G184600, Gorai.007G192600, Gorai.007G198000, Gorai.007G199500, Gorai.007G205700, Gorai.007G206800, Gorai.007G217800, Gorai.007G221700, Gorai.007G223000, Gorai.007G223400, Gorai.007G225700, Gorai.007G227000, Gorai.007G232200, Gorai.007G232900, Gorai.007G234900,
Gorai.007G235100, Gorai.007G235200, Gorai.007G235600, Gorai.007G239800, Gorai.007G241900, Gorai.007G246300, Gorai.007G251300, Gorai.007G251400, Gorai.007G265100, Gorai.007G276500, Gorai.007G280000, Gorai.007G299000, Gorai.007G300400, Gorai.007G300700, Gorai.007G300900, Gorai.007G301300, Gorai.007G302000, Gorai.007G302200, Gorai.007G304600, Gorai.007G306500, Gorai.007G308700, Gorai.007G315000, Gorai.007G317500, Gorai.007G321300, Gorai.007G321400,
Gorai.007G322500, Gorai.007G332800, Gorai.007G335200, Gorai.007G342500, Gorai.007G344500, Gorai.007G345200, Gorai.007G351700, Gorai.007G351900, Gorai.007G354000, Gorai.007G354400, Gorai.007G354800, Gorai.007G355200, Gorai.007G355400, Gorai.007G362100, Gorai.007G362500, Gorai.007G371300, Gorai.007G372900, Gorai.007G374600, Gorai.007G375200, Gorai.007G375600, Gorai.007G376100, Gorai.007G376200, Gorai.007G379900, Gorai.008G004200, Gorai.008G007300,
Gorai.008G012800, Gorai.008G017400, Gorai.008G020800, Gorai.008G024700, Gorai.008G030200, Gorai.008G030500, Gorai.008G030700, Gorai.008G034100, Gorai.008G034600, Gorai.008G035000, Gorai.008G038600, Gorai.008G049200, Gorai.008G050100, Gorai.008G054600, Gorai.008G059100, Gorai.008G059200, Gorai.008G061000, Gorai.008G061700, Gorai.008G066500, Gorai.008G067900, Gorai.008G073200, Gorai.008G073900, Gorai.008G082600, Gorai.008G089800, Gorai.008G090400,
Gorai.008G090900, Gorai.008G091500, Gorai.008G092900, Gorai.008G096300, Gorai.008G096700, Gorai.008G096800, Gorai.008G100000, Gorai.008G103900, Gorai.008G104800, Gorai.008G106100, Gorai.008G107900, Gorai.008G108800, Gorai.008G109000, Gorai.008G113000, Gorai.008G113600, Gorai.008G115000, Gorai.008G118300, Gorai.008G120200, Gorai.008G126700, Gorai.008G134400, Gorai.008G136400, Gorai.008G142400, Gorai.008G148900, Gorai.008G149800, Gorai.008G153800,
Gorai.008G155800, Gorai.008G162400, Gorai.008G164400, Gorai.008G166700, Gorai.008G167300, Gorai.008G176800, Gorai.008G179700, Gorai.008G181300, Gorai.008G181900, Gorai.008G182200, Gorai.008G182700, Gorai.008G184000, Gorai.008G194000, Gorai.008G196200, Gorai.008G196900, Gorai.008G197400, Gorai.008G198000, Gorai.008G214000, Gorai.008G218100, Gorai.008G218400, Gorai.008G219900, Gorai.008G220400, Gorai.008G227300, Gorai.008G232000, Gorai.008G232200,
Gorai.008G234000, Gorai.008G237600, Gorai.008G240000, Gorai.008G240400, Gorai.008G243900, Gorai.008G247000, Gorai.008G248600, Gorai.008G253100, Gorai.008G258200, Gorai.008G260200, Gorai.008G262700, Gorai.008G265100, Gorai.008G265800, Gorai.008G268300, Gorai.008G270500, Gorai.008G282800, Gorai.008G286300, Gorai.008G290600, Gorai.008G293400, Gorai.008G295700, Gorai.008G295800, Gorai.008G296100, Gorai.008G297300, Gorai.009G002600, Gorai.009G010900,
Gorai.009G016900, Gorai.009G017300, Gorai.009G022300, Gorai.009G023200, Gorai.009G025900, Gorai.009G026500, Gorai.009G028500, Gorai.009G029400, Gorai.009G030800, Gorai.009G032300, Gorai.009G034200, Gorai.009G037000, Gorai.009G037400, Gorai.009G040500, Gorai.009G041500, Gorai.009G047000, Gorai.009G049000, Gorai.009G051000, Gorai.009G054000, Gorai.009G054100, Gorai.009G054200, Gorai.009G054600, Gorai.009G055400, Gorai.009G055500, Gorai.009G055600,
Gorai.009G056100, Gorai.009G060700, Gorai.009G062800, Gorai.009G069000, Gorai.009G070100, Gorai.009G079200, Gorai.009G079600, Gorai.009G079700, Gorai.009G081900, Gorai.009G087200, Gorai.009G087300, Gorai.009G089900, Gorai.009G093300, Gorai.009G093700, Gorai.009G099800, Gorai.009G101000, Gorai.009G101100, Gorai.009G103400, Gorai.009G104400, Gorai.009G105600, Gorai.009G107200, Gorai.009G111000, Gorai.009G111900, Gorai.009G116400, Gorai.009G117700,
Gorai.009G118500, Gorai.009G119700, Gorai.009G123700, Gorai.009G125600, Gorai.009G128600, Gorai.009G132600, Gorai.009G134700, Gorai.009G135500, Gorai.009G139300, Gorai.009G140200, Gorai.009G142000, Gorai.009G142200, Gorai.009G142300, Gorai.009G147600, Gorai.009G157500, Gorai.009G158100, Gorai.009G160400, Gorai.009G165600, Gorai.009G171500, Gorai.009G173400, Gorai.009G180700, Gorai.009G183000, Gorai.009G189100, Gorai.009G190300, Gorai.009G191800,
Gorai.009G193400, Gorai.009G197300, Gorai.009G201500, Gorai.009G207900, Gorai.009G210100, Gorai.009G211100, Gorai.009G212600, Gorai.009G213300, Gorai.009G214000, Gorai.009G214800, Gorai.009G218800, Gorai.009G219700, Gorai.009G220200, Gorai.009G220300, Gorai.009G222600, Gorai.009G222700, Gorai.009G226000, Gorai.009G228800, Gorai.009G229500, Gorai.009G232800, Gorai.009G234100, Gorai.009G236300, Gorai.009G241300, Gorai.009G241800, Gorai.009G243200,
Gorai.009G244300, Gorai.009G245400, Gorai.009G246500, Gorai.009G248300, Gorai.009G252200, Gorai.009G256500, Gorai.009G267700, Gorai.009G270900, Gorai.009G274400, Gorai.009G275200, Gorai.009G277200, Gorai.009G280100, Gorai.009G280500, Gorai.009G292500, Gorai.009G293700, Gorai.009G295600, Gorai.009G299000, Gorai.009G300300, Gorai.009G301800, Gorai.009G302200, Gorai.009G302400, Gorai.009G302500, Gorai.009G306000, Gorai.009G309000, Gorai.009G309400,
Gorai.009G309500, Gorai.009G315000, Gorai.009G323300, Gorai.009G333200, Gorai.009G333900, Gorai.009G349500, Gorai.009G358300, Gorai.009G364600, Gorai.009G367200, Gorai.009G369400, Gorai.009G375700, Gorai.009G378700, Gorai.009G391300, Gorai.009G394700, Gorai.009G401100, Gorai.009G408400, Gorai.009G411100, Gorai.009G413000, Gorai.009G413400, Gorai.009G414000, Gorai.009G415500, Gorai.009G416300, Gorai.009G416900, Gorai.009G417500, Gorai.009G419500,
Gorai.009G419800, Gorai.009G419900, Gorai.009G420000, Gorai.009G420100, Gorai.009G423900, Gorai.009G427500, Gorai.009G432200, Gorai.009G440000, Gorai.009G442500, Gorai.009G442700, Gorai.009G450100, Gorai.009G451900, Gorai.010G000300, Gorai.010G003000, Gorai.010G004600, Gorai.010G005100, Gorai.010G009700, Gorai.010G011500, Gorai.010G016000, Gorai.010G016900, Gorai.010G017300, Gorai.010G018200, Gorai.010G021400, Gorai.010G021800, Gorai.010G028000,
Gorai.010G032200, Gorai.010G040000, Gorai.010G042500, Gorai.010G048000, Gorai.010G048300, Gorai.010G048600, Gorai.010G050300, Gorai.010G054100, Gorai.010G060400, Gorai.010G063200, Gorai.010G066900, Gorai.010G073300, Gorai.010G073600, Gorai.010G073800, Gorai.010G078500, Gorai.010G083000, Gorai.010G084300, Gorai.010G086300, Gorai.010G086500, Gorai.010G090100, Gorai.010G097700, Gorai.010G102600, Gorai.010G104000, Gorai.010G108300, Gorai.010G110000,
Gorai.010G118000, Gorai.010G124500, Gorai.010G126000, Gorai.010G137600, Gorai.010G137700, Gorai.010G137900, Gorai.010G142600, Gorai.010G150000, Gorai.010G150800, Gorai.010G153800, Gorai.010G154200, Gorai.010G155400, Gorai.010G160600, Gorai.010G164300, Gorai.010G168800, Gorai.010G170100, Gorai.010G173700, Gorai.010G174300, Gorai.010G187800, Gorai.010G188000, Gorai.010G188300, Gorai.010G194700, Gorai.010G197800, Gorai.010G200900, Gorai.010G201000,
Gorai.010G201400, Gorai.010G202100, Gorai.010G204300, Gorai.010G215600, Gorai.010G217000, Gorai.010G227800, Gorai.010G236500, Gorai.010G239400, Gorai.010G241700, Gorai.010G249300, Gorai.010G250800, Gorai.010G254300, Gorai.010G255300, Gorai.011G005100, Gorai.011G006500, Gorai.011G009300, Gorai.011G009900, Gorai.011G012800, Gorai.011G020100, Gorai.011G022100, Gorai.011G025600, Gorai.011G027200, Gorai.011G027600, Gorai.011G029600, Gorai.011G033100,
Gorai.011G035600, Gorai.011G037400, Gorai.011G038400, Gorai.011G040300, Gorai.011G041000, Gorai.011G042000, Gorai.011G045200, Gorai.011G047700, Gorai.011G056400, Gorai.011G057700, Gorai.011G058500, Gorai.011G060000, Gorai.011G061600, Gorai.011G063900, Gorai.011G070300, Gorai.011G070600, Gorai.011G071400, Gorai.011G072700, Gorai.011G074400, Gorai.011G077200, Gorai.011G077300, Gorai.011G078300, Gorai.011G080400, Gorai.011G092700, Gorai.011G095600,
Gorai.011G095900, Gorai.011G100300, Gorai.011G102100, Gorai.011G105400, Gorai.011G108600, Gorai.011G109000, Gorai.011G109400, Gorai.011G109700, Gorai.011G110200, Gorai.011G111200, Gorai.011G114300, Gorai.011G115900, Gorai.011G125800, Gorai.011G126900, Gorai.011G127300, Gorai.011G131100, Gorai.011G131900, Gorai.011G139500, Gorai.011G144200, Gorai.011G149400, Gorai.011G150300, Gorai.011G168500, Gorai.011G169000, Gorai.011G179700, Gorai.011G187100,
Gorai.011G193600, Gorai.011G209600, Gorai.011G216400, Gorai.011G222500, Gorai.011G224400, Gorai.011G235400, Gorai.011G240000, Gorai.011G241200, Gorai.011G241400, Gorai.011G241600, Gorai.011G241800, Gorai.011G249700, Gorai.011G256600, Gorai.011G261600, Gorai.011G264500, Gorai.011G271000, Gorai.011G272000, Gorai.011G275700, Gorai.011G279200, Gorai.011G279900, Gorai.011G282700, Gorai.011G283700, Gorai.011G290500, Gorai.012G001600, Gorai.012G004200,
Gorai.012G004400, Gorai.012G005400, Gorai.012G005500, Gorai.012G006300, Gorai.012G007500, Gorai.012G014700, Gorai.012G015800, Gorai.012G018500, Gorai.012G023300, Gorai.012G023600, Gorai.012G024500, Gorai.012G040300, Gorai.012G041400, Gorai.012G049600, Gorai.012G054700, Gorai.012G058300, Gorai.012G059300, Gorai.012G064600, Gorai.012G075100, Gorai.012G076000, Gorai.012G076400, Gorai.012G077100, Gorai.012G082400, Gorai.012G087500, Gorai.012G089500,
Gorai.012G092700, Gorai.012G104000, Gorai.012G104300, Gorai.012G104900, Gorai.012G109800, Gorai.012G110700, Gorai.012G125800, Gorai.012G125900, Gorai.012G127000, Gorai.012G129400, Gorai.012G130400, Gorai.012G131800, Gorai.012G145100, Gorai.012G153000, Gorai.012G155500, Gorai.012G156100, Gorai.012G156700, Gorai.012G157400, Gorai.012G169700, Gorai.012G174300, Gorai.012G175600, Gorai.013G004500, Gorai.013G006900, Gorai.013G013900, Gorai.013G022100,
Gorai.013G022400, Gorai.013G023200, Gorai.013G028700, Gorai.013G029900, Gorai.013G042600, Gorai.013G042800, Gorai.013G044500, Gorai.013G052200, Gorai.013G053200, Gorai.013G053500, Gorai.013G055200, Gorai.013G055400, Gorai.013G071200, Gorai.013G096100, Gorai.013G098100, Gorai.013G101500, Gorai.013G105900, Gorai.013G106200, Gorai.013G107300, Gorai.013G109600, Gorai.013G115600, Gorai.013G116200, Gorai.013G117000, Gorai.013G117900, Gorai.013G118900,
Gorai.013G131200, Gorai.013G131600, Gorai.013G135900, Gorai.013G138000, Gorai.013G152100, Gorai.013G154100, Gorai.013G158500, Gorai.013G160800, Gorai.013G165900, Gorai.013G171300, Gorai.013G177800, Gorai.013G178300, Gorai.013G179100, Gorai.013G185800, Gorai.013G186600, Gorai.013G189100, Gorai.013G190000, Gorai.013G205600, Gorai.013G205700, Gorai.013G205900, Gorai.013G208300, Gorai.013G210800, Gorai.013G215700, Gorai.013G216700, Gorai.013G217200,
Gorai.013G218900, Gorai.013G229000, Gorai.013G229300, Gorai.013G230500, Gorai.013G238100, Gorai.013G246400, Gorai.013G247600, Gorai.013G250300, Gorai.013G250500, Gorai.013G255600, Gorai.013G255700, Gorai.013G256900, Gorai.013G257100, Gorai.013G259500, Gorai.013G259800, Gorai.013G262600, Gorai.013G263100, Gorai.013G264400, Gorai.013G264700, Gorai.013G264900, Gorai.013G266100, Gorai.013G269100, Gorai.N001600, Gorai.N003700, Gorai.N007500,
Gorai.N013300, Gorai.N024700
